MapMan bin: Protein biosynthesis > organelle machinery > plastidial ribosome biogenesis
Species: Beta vulgaris subsp. vulgaris
Database: MapMan bin assignment (MapMan store resource 534)
Identifier: 17.6.2
Parent bin: Protein biosynthesis > organelle machinery
Child terms with annotated genes: Protein biosynthesis > organelle machinery > plastidial ribosome biogenesis > rRNA maturation (9); Protein biosynthesis > organelle machinery > plastidial ribosome biogenesis > large ribosomal subunit proteome (37); Protein biosynthesis > organelle machinery > plastidial ribosome biogenesis > small ribosomal subunit proteome (35); Protein biosynthesis > organelle machinery > plastidial ribosome biogenesis > plastidial ribosome-associated proteins (6)

Protein biosynthesis > organelle machinery > plastidial ribosome biogenesis > rRNA maturation (9):
bv5_111780_pkqm, bv2_032830_ucfs, bv4_086520_ymwk, bv1_012340_eawy, bv3_059430_oyqh, bv9_224430_ztmi, bv7_176730_nrmd, bv5_106410_jenq, bv2_035670_ffno

Protein biosynthesis > organelle machinery > plastidial ribosome biogenesis > large ribosomal subunit proteome (37):
- alg63309.1
- alg63311.1
- alg63322.1
- alg63325.1
- alg63326.1
- alg63328.1
- alg63330.1
- alg63335.1
- alg63349.1
- bv1_001070_xpyp
- bv1_004110_eiyp
- bv1_007100_ytmz
- bv1_016890_iiqe
- bv1_021720_toqj
- bv2_028990_njrn
- bv2_045880_uyam
- bv3_048600_ggio
- bv3_064090_nyck
- bv3_068170_ndgp
- bv3_070550_owzt
- bv4_085020_uemc
- bv4_092280_dnki
- bv4_093640_apwc
- bv5_104300_zcpo
- bv5_105130_zaug
- bv5_113910_kgcx
- bv6_132100_udfu
- bv6_132570_ftxw
- bv6_135040_kdff
- bv6_141790_uqio
- bv7_172550_rtry
- bv8_181800_hfhw
- bv8_191720_rffy
- bv9_206220_yncx
- bv9_209070_afxg
- bv_028560_xyek
- bv_033470_pknn

Protein biosynthesis > organelle machinery > plastidial ribosome biogenesis > small ribosomal subunit proteome (35):
alg63287.1, bv2_023990_zwtx, bv_011720_uhrn, bv5_125840_udmr, bv8_182960_jqpj, alg63329.1, bv_041840_fnri, bv6_131930_fref, bv4_093650_iyaw, alg63324.1, alg63333.1, alg63346.1, bv1_013870_dsga, alg63344.1, bv4_086660_ujcp, alg63312.1, alg63310.1, bv7_178440_cyeq, alg63321.1, alg63327.1, alg63269.1, bv5_108360_peit, bv9_221010_dmxe, bv3_065590_qjnk, bv3_059770_whti,
bv1_000340_ezio, bv_023160_iotc, bv4_090080_rgix, bv_042230_neoh, alg63278.1, bv1_000330_cpzc, bv_023340_guqo, q9tm55, alg63291.1, bv2_026700_krxz

Protein biosynthesis > organelle machinery > plastidial ribosome biogenesis > plastidial ribosome-associated proteins (6):
bv_000070_zzqu bv1_016460_rokx bv6_150990_qskt bv4_083850_peoe bv9_220770_drcn bv_001880_tmuz
